Isopentenyl diphosphate biosynthesis via DXP pathway in Mycolicibacterium chlorophenolicum

Class: Isoprenoid biosynthesis. Proteins placed by automatic annotation (unreviewed entries).

Sub-pathway: isopentenyl diphosphate from 1-deoxy-D-xylulose 5-phosphate
Step 1 of 6: 1-deoxy-D-xylulose-5-phosphate reductoisomerase (EC 1.1.1.267). Genes: dxr (MCHLDSM_02381, A0A0J6W7G3)
  2-C-methyl-D-erythritol 4-phosphate + NADP(+) = 1-deoxy-D-xylulose 5-phosphate + NADPH + H(+) [RHEA:13717]
Step 3 of 6: 4-(cytidine 5'-diphospho)-2-C-methyl-D-erythritol kinase (EC 2.7.1.148). Genes: ispE (MCHLDSM_06802, A0A0J6Y2Z8)
  4-CDP-2-C-methyl-D-erythritol + ATP = 4-CDP-2-C-methyl-D-erythritol 2-phosphate + ADP + H(+) [RHEA:18437]
Step 4 of 6: 2-C-methyl-D-erythritol 2,4-cyclodiphosphate synthase (EC 4.6.1.12). Genes: ispF (MCHLDSM_00431, A0A0J6WLP4)
  4-CDP-2-C-methyl-D-erythritol 2-phosphate = 2-C-methyl-D-erythritol 2,4-cyclic diphosphate + CMP [RHEA:23864]
Step 5 of 6: (E)-4-hydroxy-3-methylbut-2-enyl-diphosphate synthase (flavodoxin) (EC 1.17.7.3). Genes: ispG (MCHLDSM_02379, A0A0J6W9X7)
  (2E)-4-hydroxy-3-methylbut-2-enyl diphosphate + oxidized [flavodoxin] + H2O + 2 H(+) = 2-C-methyl-D-erythritol 2,4-cyclic diphosphate + reduced [flavodoxin] [RHEA:43604]
Step 6 of 6: 4-hydroxy-3-methylbut-2-enyl diphosphate reductase (EC 1.17.7.4). Genes: ispH (MCHLDSM_06628, A0A0J6VAZ8)
  dimethylallyl diphosphate + 2 oxidized [2Fe-2S]-[ferredoxin] + H2O = (2E)-4-hydroxy-3-methylbut-2-enyl diphosphate + 2 reduced [2Fe-2S]-[ferredoxin] + 2 H(+) [RHEA:24825]
  isopentenyl diphosphate + 2 oxidized [2Fe-2S]-[ferredoxin] + H2O = (2E)-4-hydroxy-3-methylbut-2-enyl diphosphate + 2 reduced [2Fe-2S]-[ferredoxin] + 2 H(+) [RHEA:24488]
